# Stxbp6
Organism: Rattus norvegicus (translated from human by orthology)
Identifier: A0A8I6AIW8

Regulation collected from pathway and interaction resources:
- A6HQV2 induces transcription of Stxbp6 [TFactS; PMID 19095649]